Lysine metabolism in Pan paniscus
Subsystem of 9597 (GEMsforTrophicLevels), a genome-scale metabolic model of Pan paniscus. It holds 40 reactions and 50 genes.

- 2-oxoadipate + CoA + NAD+ => CO2 + glutaryl-CoA + NADH in the mitochondria. HMR_4239 (EC 1.2.4.2), encoded by DLST and DLD and OGDH. PMID 10676873.
- FAD + glutaryl-CoA => FADH2 + Trans-Delta-2-Glutaryl Coenzyme A in the mitochondria. Acyl Coenzyme A Dehydrogenase for Glutaryl Coenzyme A, Forming Trans-Delta-2-Glutaryl Coenzyme A, no gene assigned. PMID 16573641, 18348873, 16111821.
- H2O + Trans-Delta-2-Glutaryl Coenzyme A => 3-Hydroxy-Glutaryl Coenzyme A in the mitochondria. Acyl Coenzyme A Dehydrogenase for Glutaryl Coenzyme A, Forming 3-Hydroxy-Glutaryl Coenzyme A, no gene assigned. PMID 16573641, 18348873, 16111821.
- H2O + 3-Hydroxy-Glutaryl Coenzyme A => CoA + H+ + 3-Hydroxy-Glutarate in the mitochondria. Formation of 3-Hydroxy-Glutarate, no gene assigned. PMID 16573641, 18348873, 16111821.
- FAD + glutaryl-CoA => FADH2 + Glutaconyl Coenzyme A in the mitochondria. Formation of Glutaconyl Coenzyme A, no gene assigned. PMID 16573641, 18348873, 16111821, 15922108.
- H2O + Glutaconyl Coenzyme A => CoA + H+ + Glutaconate in the mitochondria. Formation of Glutaconic Acid, no gene assigned. PMID 16573641, 18348873, 16111821, 15922108.
- 2-oxoadipate + glutamate <=> AKG + L-2-aminoadipate in the cytosol. HMR_4596 (EC 2.6.1.39), encoded by AADAT. PMID 8087205.
- AKG + N6,N6,N6-trimethyl-L-lysine + O2 => 3-hydroxy-N6,N6,N6-trimethyl-L-lysine + CO2 + succinate in the cytosol. HMR_6979 (EC 1.14.11.8), encoded by TMLHE.
- 3-hydroxy-N6,N6,N6-trimethyl-L-lysine + H+ => 4-trimethylammoniobutanal + glycine in the cytosol. HMR_6980 (EC 2.1.2.1), encoded by SHMT2.
- 4-trimethylammoniobutanal + H2O + NAD+ => gamma-butyrobetaine + 2 H+ + NADH in the cytosol. HMR_6981 (EC 1.2.1.47), encoded by ALDH9A1.
- AKG + gamma-butyrobetaine + O2 => CO2 + L-carnitine + succinate in the cytosol. HMR_6982 (EC 1.4.11.1), encoded by BBOX1.
- [protein]-L-lysine + AKG + O2 => CO2 + procollagen-5-hydroxy-L-lysine + succinate in the cytosol. HMR_6983 (EC 1.14.11.4), encoded by CERCAM or PLOD1 or PLOD3 or PLOD2.
- procollagen-5-hydroxy-L-lysine + UDP-galactose => 5-(D-galactosyloxy)-L-lysine-procollagen + H+ + UDP in the cytosol. HMR_6984 (EC 2.4.1.50), encoded by COLGALT2 or COLGALT1 or PLOD3.
- 5-(D-galactosyloxy)-L-lysine-procollagen + UDP-glucose => 1,2-D-glucosyl-5-D-(galactosyloxy)-L-lysine-procollagen + H+ + UDP in the cytosol. HMR_6985 (EC 2.4.1.66), encoded by PLOD3.
- 2-oxoadipate + H+ + lipoamide => CO2 + S-glutaryldihydrolipoamide in the mitochondria. HMR_4599 (EC 1.2.4.2), encoded by OGDHL or DHTKD1 or OGDH. PMID 10676873.
- CoA + S-glutaryldihydrolipoamide => dihydrolipoamide + glutaryl-CoA in the mitochondria. HMR_6415 (EC 2.3.1.61), encoded by DLST. PMID 9620315.
- 1-piperideine-6-carboxylate + H+ + H2O <=> 2-aminoadipate 6-semialdehyde in the cytosol. HMR_4740 (EC 1.14.17.1), no gene assigned. PMID 3443096, 7759508, 9763470.
- H2O + lysine + O2 => 6-amino-2-oxohexanoate + H+ + H2O2 + NH3 in the peroxisome. HMR_8017, no gene assigned.
- 6-amino-2-oxohexanoate => delta1-piperideine-2-carboxylate + H2O in the peroxisome. HMR_8018, no gene assigned.
- delta1-piperideine-2-carboxylate + H+ + NADH => L-pipecolate + NAD+ in the peroxisome. HMR_8019, no gene assigned.
- L-pipecolate + O2 => 1-piperideine-6-carboxylate + H+ + H2O2 in the peroxisome. HMR_8021 (EC 1.5.3.1, 1.5.3.7), encoded by PIPOX.
- [protein]-L-lysine + SAM => H+ + histone-N6-methyl-L-lysine + SAH in the nucleus. HMR_8025 (EC 2.1.1.43), encoded by (KMT2C and KMT2B) or (KMT2D and KMT2C) or NSD3 or NSD1 or SETD7 or SETD2 or ENSPPAG00000027337 or NSD2 or SUV39H1 or EHMT2 or SUV39H2 or EZH2 or KMT2A or ASH1L or EHMT1 or DOT1L or KMT2E or KMT5B or EZH1 or SETDB2 or LOC100986203 or SETDB1 or SETD1B or KMT5C.
- H+ + histone-N6-methyl-L-lysine + SAH <=> histone-L-lysine + SAM in the nucleus. HMR_4241 (EC 2.1.1.43), encoded by (KMT2C and KMT2B) or (KMT2D and KMT2C) or NSD3 or NSD1 or SETD7 or SETD2 or ENSPPAG00000027337 or NSD2 or SUV39H1 or EHMT2 or SUV39H2 or EZH2 or KMT2A or ASH1L or EHMT1 or DOT1L or KMT2E or SMYD3 or KMT5B or EZH1 or SETDB2 or LOC100986203 or SETDB1 or SETD1B or KMT5C.
- histone-N6-methyl-L-lysine + SAM => [protein]-N6,N6-dimethyl-L-lysine + H+ + SAH in the nucleus. HMR_8026 (EC 2.1.1.43), encoded by (KMT2C and KMT2B) or (KMT2D and KMT2C) or NSD3 or NSD1 or SETD7 or SETD2 or ENSPPAG00000027337 or NSD2 or SUV39H1 or EHMT2 or SUV39H2 or EZH2 or KMT2A or ASH1L or EHMT1 or DOT1L or KMT2E or KMT5B or EZH1 or SETDB2 or LOC100986203 or SETDB1 or SETD1B or KMT5C.
- [protein]-N6,N6-dimethyl-L-lysine + SAM => [protein]-N6,N6,N6-trimethyl-L-lysine + H+ + SAH in the nucleus. HMR_8027 (EC 2.1.1.43), encoded by (KMT2C and KMT2B) or (KMT2D and KMT2C) or NSD3 or NSD1 or SETD7 or SETD2 or ENSPPAG00000027337 or NSD2 or SUV39H1 or EHMT2 or SUV39H2 or EZH2 or KMT2A or ASH1L or EHMT1 or DOT1L or KMT2E or KMT5B or EZH1 or SETDB2 or LOC100986203 or SETDB1 or SETD1B or KMT5C.
- [protein]-N6,N6,N6-trimethyl-L-lysine + H2O => H+ + N6,N6,N6-trimethyl-L-lysine + [protein] in the endoplasmic reticulum. HMR_8029 (EC 3.4.21.89, 3.4.-.-), encoded by SPCS2 and SPCS1 and ENSPPAG00000035990 and SEC11C and SEC11A.
- H+ + 3-hydroxy-N6,N6,N6-trimethyl-L-lysine => glycine + 4-trimethylammoniobutanal in the mitochondria. Glycine Hydroxymethyltransferase, Mitochondrial (EC 2.1.2.1), encoded by SHMT2. PMID 627563.
- 2-oxoadipate + H+ + NADH <=> NAD+ + 2-Hydroxyadipic Acid in the cytosol. Hydroxylation of 2-Oxoadipate (EC 1.1.1.172), no gene assigned. PMID 21962087.
- H2O + Acetyl-L-Lysine <=> acetate + lysine in the cytosol. Hydrolysis of Acetyl-Lysine (EC 3.5.1.17), no gene assigned. PMID 21962087.
- [protein] + lysine => [protein]-L-lysine + H2O in the cytosol. HMR_6974, no gene assigned.
- [protein]-L-lysine + SAM => [protein]-N6-methyl-L-lysine + H+ + SAH in the cytosol. HMR 6975 (EC 2.1.1.43), encoded by (KMT2C and KMT2B) or (KMT2D and KMT2C) or NSD3 or NSD1 or SETD7 or SETD2 or ENSPPAG00000027337 or NSD2 or SUV39H1 or EHMT2 or SUV39H2 or KMT2A or ASH1L or EHMT1 or DOT1L or KMT2E or SMYD3 or KMT5B or SETDB2 or LOC100986203 or SETDB1 or SETD1B or KMT5C.
- [protein]-N6-methyl-L-lysine + SAM => [protein]-N6,N6-dimethyl-L-lysine + H+ + SAH in the cytosol. S-Adenosyl-L-Methionine:Cytochrome-C-L-Lysine N6-Methyltransferase (EC 2.1.1.43), encoded by (KMT2C and KMT2B) or (KMT2D and KMT2C) or NSD3 or NSD1 or SETD7 or SETD2 or ENSPPAG00000027337 or NSD2 or SUV39H1 or EHMT2 or SUV39H2 or KMT2A or ASH1L or EHMT1 or DOT1L or KMT2E or SMYD3 or KMT5B or SETDB2 or LOC100986203 or SETDB1 or SETD1B or KMT5C.
- [protein]-N6,N6-dimethyl-L-lysine + SAM => [protein]-N6,N6,N6-trimethyl-L-lysine + H+ + SAH in the cytosol. S-Adenosyl-L-Methionine:Cytochrome-C-L-Lysine N6-Methyltransferase (EC 2.1.1.43), encoded by (KMT2C and KMT2B) or (KMT2D and KMT2C) or NSD3 or NSD1 or SETD7 or SETD2 or ENSPPAG00000027337 or NSD2 or SUV39H1 or EHMT2 or SUV39H2 or KMT2A or ASH1L or EHMT1 or DOT1L or KMT2E or SMYD3 or KMT5B or SETDB2 or LOC100986203 or SETDB1 or SETD1B or KMT5C.
- [protein]-N6,N6,N6-trimethyl-L-lysine + H2O => [protein] + H+ + N6,N6,N6-trimethyl-L-lysine in the cytosol. Signal Peptidase I (EC 3.4.21.89, 3.4.-.-), encoded by SPCS2 and SPCS1 and ENSPPAG00000035990 and SEC11C and SEC11A.
- carbamoyl-phosphate + lysine <=> H+ + Pi + Homocitrulline in the cytosol. Formation of Homocitrulline (EC 2.1.3.8), no gene assigned. PMID 21962087.
- acetyl-CoA + lysine => CoA + H+ + Acetyl-L-Lysine in the mitochondria. Acetylation of Lysine, no gene assigned. PMID 21962087.
- AKG + H+ + lysine + NADPH => H2O + NADP+ + saccharopine in the mitochondria. HMR_4288 (EC 1.5.1.8), encoded by AASS.
- H2O + NAD+ + saccharopine => 2-aminoadipate 6-semialdehyde + glutamate + H+ + NADH in the mitochondria. HMR_4667 (EC 1.5.1.9), encoded by AASS or SCCPDH. PMID 235294, 4774398.
- 2-oxoadipate + glutamate <=> AKG + L-2-aminoadipate in the mitochondria. HMR_4597 (EC 2.6.1.39), encoded by AADAT. PMID 8087205.
- H2O + NADP+ + saccharopine => 2-aminoadipate 6-semialdehyde + glutamate + H+ + NADPH in the mitochondria. HMR_4668 (EC 1.5.1.10), encoded by AASS. PMID 2117549.

Genes: DLST, DLD, OGDH, KMT2C, KMT2B, KMT2D, NSD3, NSD1, SETD7, SETD2, ENSPPAG00000027337, NSD2, SUV39H1, EHMT2, SUV39H2, EZH2, KMT2A, ASH1L, EHMT1, DOT1L, KMT2E, SMYD3, KMT5B, EZH1, SETDB2, LOC100986203, SETDB1, SETD1B, KMT5C, AASS, AADAT, OGDHL, DHTKD1, SCCPDH, SPCS2, SPCS1, ENSPPAG00000035990, SEC11C, SEC11A, TMLHE, SHMT2, ALDH9A1, BBOX1, CERCAM, PLOD1, PLOD3, PLOD2, COLGALT2, COLGALT1, PIPOX